A KEGG organism pathway
Organism: Dromaius novaehollandiae (emu) (Eukaryotes > Animals > Birds > Palaeognathae)
Genes are placed on KEGG's reference pathway by orthology. The organism may not use every step.

Reactions:
  (1R,2S)-Naphthalene 1,2-oxide => (1R)-Hydroxy-(2R)-glutathionyl-1,2-dihydronaphthalene. (1R,2S)-Naphthalene 1,2-oxide + Glutathione <=> (1R)-Hydroxy-(2R)-glutathionyl-1,2-dihydronaphthalene (R07002, EC 2.5.1.18). Catalysed by glutathione S-transferase: 112979349, MGST3 (112983698), 112984887, 112984894, 112985887, MGST2 (112986753), GSTT2B (112992803), GSTT4 (112992805), MGST1 (112993383), GSTO1 (112993652); prostaglandin-H2 D-isomerase / glutathione transferase: HPGDS (112984520); glutathione S-transferase kappa 1: GSTK1 (112990863).
  (1R,2S)-Naphthalene 1,2-oxide => 1,2-Dihydronaphthalene-1,2-diol. (1R,2S)-Naphthalene 1,2-oxide + H2O <=> 1,2-Dihydronaphthalene-1,2-diol (R07013, EC 3.3.2.9). Catalysed by microsomal epoxide hydrolase: EPHX1 (112980038), 112997146.
  (1S,2R)-Naphthalene 1,2-oxide => (1R)-Glutathionyl-(2R)-hydroxy-1,2-dihydronaphthalene. (1S,2R)-Naphthalene 1,2-oxide + Glutathione <=> (1R)-Glutathionyl-(2R)-hydroxy-1,2-dihydronaphthalene (R07003, EC 2.5.1.18). Catalysed by glutathione S-transferase: 112979349, MGST3, 112984887, 112984894, 112985887, MGST2, GSTT2B, GSTT4, MGST1, GSTO1; prostaglandin-H2 D-isomerase / glutathione transferase: HPGDS; glutathione S-transferase kappa 1: GSTK1.
  (1S,2R)-Naphthalene 1,2-oxide => (1S)-Hydroxy-(2S)-glutathionyl-1,2-dihydronaphthalene. (1S,2R)-Naphthalene 1,2-oxide + Glutathione <=> (1S)-Hydroxy-(2S)-glutathionyl-1,2-dihydronaphthalene (R07004, EC 2.5.1.18). Catalysed by glutathione S-transferase: 112979349, MGST3, 112984887, 112984894, 112985887, MGST2, GSTT2B, GSTT4, MGST1, GSTO1; prostaglandin-H2 D-isomerase / glutathione transferase: HPGDS; glutathione S-transferase kappa 1: GSTK1.
  (1S,2R)-Naphthalene 1,2-oxide => 1,2-Dihydronaphthalene-1,2-diol. (1S,2R)-Naphthalene 1,2-oxide + H2O <=> 1,2-Dihydronaphthalene-1,2-diol (R07014, EC 3.3.2.9). Catalysed by microsomal epoxide hydrolase: EPHX1, 112997146.
  1-Nitronaphthalene-7,8-oxide => 1-Nitro-7-hydroxy-8-glutathionyl-7,8-dihydronaphthalene. 1-Nitronaphthalene-7,8-oxide + Glutathione <=> 1-Nitro-7-hydroxy-8-glutathionyl-7,8-dihydronaphthalene (R07023, EC 2.5.1.18). Catalysed by glutathione S-transferase: 112979349, MGST3, 112984887, 112984894, 112985887, MGST2, GSTT2B, GSTT4, MGST1, GSTO1; prostaglandin-H2 D-isomerase / glutathione transferase: HPGDS; glutathione S-transferase kappa 1: GSTK1.
  1-Nitronaphthalene-7,8-oxide => 1-Nitro-7-glutathionyl-8-hydroxy-7,8-dihydronaphthalene. 1-Nitronaphthalene-7,8-oxide + Glutathione <=> 1-Nitro-7-glutathionyl-8-hydroxy-7,8-dihydronaphthalene (R07024, EC 2.5.1.18). Catalysed by glutathione S-transferase: 112979349, MGST3, 112984887, 112984894, 112985887, MGST2, GSTT2B, GSTT4, MGST1, GSTO1; prostaglandin-H2 D-isomerase / glutathione transferase: HPGDS; glutathione S-transferase kappa 1: GSTK1.
  1-Nitronaphthalene-5,6-oxide => 1-Nitro-5-hydroxy-6-glutathionyl-5,6-dihydronaphthalene. 1-Nitronaphthalene-5,6-oxide + Glutathione <=> 1-Nitro-5-hydroxy-6-glutathionyl-5,6-dihydronaphthalene (R07025, EC 2.5.1.18). Catalysed by glutathione S-transferase: 112979349, MGST3, 112984887, 112984894, 112985887, MGST2, GSTT2B, GSTT4, MGST1, GSTO1; prostaglandin-H2 D-isomerase / glutathione transferase: HPGDS; glutathione S-transferase kappa 1: GSTK1.
  1-Nitronaphthalene-5,6-oxide => 1-Nitro-5-glutathionyl-6-hydroxy-5,6-dihydronaphthalene. 1-Nitronaphthalene-5,6-oxide + Glutathione <=> 1-Nitro-5-glutathionyl-6-hydroxy-5,6-dihydronaphthalene (R07026, EC 2.5.1.18). Catalysed by glutathione S-transferase: 112979349, MGST3, 112984887, 112984894, 112985887, MGST2, GSTT2B, GSTT4, MGST1, GSTO1; prostaglandin-H2 D-isomerase / glutathione transferase: HPGDS; glutathione S-transferase kappa 1: GSTK1.
  1-Nitronaphthalene-5,6-oxide => 1-Nitro-5,6-dihydroxy-dihydronaphthalene. 1-Nitronaphthalene-5,6-oxide + H2O <=> 1-Nitro-5,6-dihydroxy-dihydronaphthalene (R07027, EC 3.3.2.9). Catalysed by microsomal epoxide hydrolase: EPHX1, 112997146.
  Bromobenzene-3,4-oxide => 3,4-Dihydro-3-hydroxy-4-S-glutathionyl bromobenzene. Bromobenzene-3,4-oxide + Glutathione <=> 3,4-Dihydro-3-hydroxy-4-S-glutathionyl bromobenzene (R07069, EC 2.5.1.18). Catalysed by glutathione S-transferase: 112979349, MGST3, 112984887, 112984894, 112985887, MGST2, GSTT2B, GSTT4, MGST1, GSTO1; prostaglandin-H2 D-isomerase / glutathione transferase: HPGDS; glutathione S-transferase kappa 1: GSTK1.
  Bromobenzene-3,4-oxide => Bromobenzene-3,4-dihydrodiol. Bromobenzene-3,4-oxide + H2O <=> Bromobenzene-3,4-dihydrodiol (R07071, EC 3.3.2.9). Catalysed by microsomal epoxide hydrolase: EPHX1, 112997146.
  Bromobenzene-2,3-oxide => 2,3-Dihydro-2-S-glutathionyl-3-hydroxy bromobenzene. Bromobenzene-2,3-oxide + Glutathione <=> 2,3-Dihydro-2-S-glutathionyl-3-hydroxy bromobenzene (R07070, EC 2.5.1.18). Catalysed by glutathione S-transferase: 112979349, MGST3, 112984887, 112984894, 112985887, MGST2, GSTT2B, GSTT4, MGST1, GSTO1; prostaglandin-H2 D-isomerase / glutathione transferase: HPGDS; glutathione S-transferase kappa 1: GSTK1.
  Bromobenzene-2,3-oxide => Bromobenzene-2,3-dihydrodiol. Bromobenzene-2,3-oxide + H2O <=> Bromobenzene-2,3-dihydrodiol (R07072, EC 3.3.2.9). Catalysed by microsomal epoxide hydrolase: EPHX1, 112997146.
  Benzo[a]pyrene => Benzo[a]pyrene-4,5-oxide + Benzo[a]pyrene-9,10-oxide + Benzo[a]pyrene-7,8-oxide. Benzo[a]pyrene + NADPH + Oxygen + H+ <=> Benzo[a]pyrene-9,10-oxide + NADP+ + H2O (R07079, EC 1.14.14.1). Catalysed by cytochrome P450 family 1 subfamily B1: 112984647.
  Benzo[a]pyrene-7,8-oxide => Benzo[a]pyrene-7,8-dihydrodiol. Benzo[a]pyrene-7,8-oxide + H2O <=> Benzo[a]pyrene-7,8-dihydrodiol (R07082, EC 3.3.2.9). Catalysed by microsomal epoxide hydrolase: EPHX1, 112997146.
  Benzo[a]pyrene-7,8-dihydrodiol => 7,8-Dihydro-7-hydroxy-8-S-glutathionyl-benzo[a]pyrene. Benzo[a]pyrene-7,8-dihydrodiol + Glutathione <=> 7,8-Dihydro-7-hydroxy-8-S-glutathionyl-benzo[a]pyrene + H2O (R07084, EC 2.5.1.18). Catalysed by glutathione S-transferase: 112979349, MGST3, 112984887, 112984894, 112985887, MGST2, GSTT2B, GSTT4, MGST1, GSTO1; prostaglandin-H2 D-isomerase / glutathione transferase: HPGDS; glutathione S-transferase kappa 1: GSTK1.
  Benzo[a]pyrene-7,8-dihydrodiol => Benzo[a]pyrene-7,8-dihydrodiol-9,10-oxide. Benzo[a]pyrene-7,8-dihydrodiol + NADPH + Oxygen + H+ <=> Benzo[a]pyrene-7,8-dihydrodiol-9,10-oxide + NADP+ + H2O (R07085, EC 1.14.14.1). Catalysed by cytochrome P450 family 1 subfamily B1: 112984647.
  9-Hydroxybenzo[a]pyrene => 9-Hydroxybenzo[a]pyrene-4,5-oxide. 9-Hydroxybenzo[a]pyrene + NADPH + Oxygen + H+ <=> 9-Hydroxybenzo[a]pyrene-4,5-oxide + NADP+ + H2O (R07087, EC 1.14.14.1). Catalysed by cytochrome P450 family 1 subfamily B1: 112984647.
  Benzo[a]pyrene-4,5-oxide => 4,5-Dihydro-4-hydroxy-5-S-glutathionyl-benzo[a]pyrene. Benzo[a]pyrene-4,5-oxide + Glutathione <=> 4,5-Dihydro-4-hydroxy-5-S-glutathionyl-benzo[a]pyrene (R07083, EC 2.5.1.18). Catalysed by glutathione S-transferase: 112979349, MGST3, 112984887, 112984894, 112985887, MGST2, GSTT2B, GSTT4, MGST1, GSTO1; prostaglandin-H2 D-isomerase / glutathione transferase: HPGDS; glutathione S-transferase kappa 1: GSTK1.
  Benzo[a]pyrene => Benzo[a]pyrene-4,5-oxide + Benzo[a]pyrene-9,10-oxide + Benzo[a]pyrene-7,8-oxide. Benzo[a]pyrene + NADPH + Oxygen + H+ <=> Benzo[a]pyrene-7,8-oxide + NADP+ + H2O (R07080, EC 1.14.14.1). Catalysed by cytochrome P450 family 1 subfamily B1: 112984647.
  Benzo[a]pyrene => Benzo[a]pyrene-4,5-oxide + Benzo[a]pyrene-9,10-oxide + Benzo[a]pyrene-7,8-oxide. Benzo[a]pyrene + NADPH + Oxygen + H+ <=> Benzo[a]pyrene-4,5-oxide + NADP+ + H2O (R07081, EC 1.14.14.1). Catalysed by cytochrome P450 family 1 subfamily B1: 112984647.
  2,2-Dichloroacetaldehyde => S-(2,2-Dichloro-1-hydroxy)ethyl glutathione. 2,2-Dichloroacetaldehyde + Glutathione <=> S-(2,2-Dichloro-1-hydroxy)ethyl glutathione (R07091, EC 2.5.1.18). Catalysed by glutathione S-transferase: 112979349, MGST3, 112984887, 112984894, 112985887, MGST2, GSTT2B, GSTT4, MGST1, GSTO1; prostaglandin-H2 D-isomerase / glutathione transferase: HPGDS; glutathione S-transferase kappa 1: GSTK1.
  1,1-Dichloroethylene epoxide => 2-(S-Glutathionyl)acetyl chloride. 1,1-Dichloroethylene epoxide + Glutathione <=> 2-(S-Glutathionyl)acetyl chloride + Hydrochloric acid (R07092, EC 2.5.1.18). Catalysed by glutathione S-transferase: 112979349, MGST3, 112984887, 112984894, 112985887, MGST2, GSTT2B, GSTT4, MGST1, GSTO1; prostaglandin-H2 D-isomerase / glutathione transferase: HPGDS; glutathione S-transferase kappa 1: GSTK1.
  2-(S-Glutathionyl)acetyl chloride => 2-(S-Glutathionyl)acetyl glutathione. 2-(S-Glutathionyl)acetyl chloride + Glutathione <=> 2-(S-Glutathionyl)acetyl glutathione + Hydrochloric acid (R07094, EC 2.5.1.18). Catalysed by glutathione S-transferase: 112979349, MGST3, 112984887, 112984894, 112985887, MGST2, GSTT2B, GSTT4, MGST1, GSTO1; prostaglandin-H2 D-isomerase / glutathione transferase: HPGDS; glutathione S-transferase kappa 1: GSTK1.
  Chloroacetyl chloride => S-(2-Chloroacetyl)glutathione. Chloroacetyl chloride + Glutathione <=> S-(2-Chloroacetyl)glutathione + Hydrochloric acid (R07093, EC 2.5.1.18). Catalysed by glutathione S-transferase: 112979349, MGST3, 112984887, 112984894, 112985887, MGST2, GSTT2B, GSTT4, MGST1, GSTO1; prostaglandin-H2 D-isomerase / glutathione transferase: HPGDS; glutathione S-transferase kappa 1: GSTK1.
  Chloral hydrate => Trichloroacetate. Chloral hydrate + NAD+ <=> Trichloroacetate + NADH + H+ (R07104, EC 1.2.1.5). Catalysed by aldehyde dehydrogenase (NAD(P)+): 112993468, 112994210.
  Chloral hydrate => Trichloroethanol. Chloral hydrate + NADH + H+ <=> Trichloroethanol + NAD+ + H2O (R07105, EC 1.1.1.1). Catalysed by S-(hydroxymethyl)glutathione dehydrogenase / alcohol dehydrogenase: 112988552; alcohol dehydrogenase 1/7: 112988501, 112988510; alcohol dehydrogenase 4: 112988543.
  Trichloroethanol <=> Trichloroethanol glucuronide. Trichloroethanol + UDP-glucuronate <=> Trichloroethanol glucuronide + UDP (R07106, EC 2.4.1.17). Catalysed by glucuronosyltransferase: 112986625, 112988238, 112988239.
  Trichloroethene => S-(1,2-Dichlorovinyl)glutathione. Trichloroethene + Glutathione <=> S-(1,2-Dichlorovinyl)glutathione + Hydrochloric acid (R07100, EC 2.5.1.18). Catalysed by glutathione S-transferase: 112979349, MGST3, 112984887, 112984894, 112985887, MGST2, GSTT2B, GSTT4, MGST1, GSTO1; prostaglandin-H2 D-isomerase / glutathione transferase: HPGDS; glutathione S-transferase kappa 1: GSTK1.
  2-Bromoacetaldehyde => S-(Formylmethyl)glutathione. 2-Bromoacetaldehyde + Glutathione <=> S-(Formylmethyl)glutathione + Hydrobromic acid (R07116, EC 2.5.1.18). Catalysed by glutathione S-transferase: 112979349, MGST3, 112984887, 112984894, 112985887, MGST2, GSTT2B, GSTT4, MGST1, GSTO1; prostaglandin-H2 D-isomerase / glutathione transferase: HPGDS; glutathione S-transferase kappa 1: GSTK1.
  1,2-Dibromoethane => Glutathione episulfonium ion. 1,2-Dibromoethane + Glutathione + H+ <=> Glutathione episulfonium ion + 2 Hydrobromic acid (R07113, EC 2.5.1.18). Catalysed by glutathione S-transferase: 112979349, MGST3, 112984887, 112984894, 112985887, MGST2, GSTT2B, GSTT4, MGST1, GSTO1; prostaglandin-H2 D-isomerase / glutathione transferase: HPGDS; glutathione S-transferase kappa 1: GSTK1.
  Aflatoxin B1-exo-8,9-epoxide => Aflatoxin B1exo-8,9-epoxide-GSH. Aflatoxin B1-exo-8,9-epoxide + Glutathione <=> Aflatoxin B1exo-8,9-epoxide-GSH (R09409, EC 2.5.1.18). Catalysed by glutathione S-transferase: 112979349, MGST3, 112984887, 112984894, 112985887, MGST2, GSTT2B, GSTT4, MGST1, GSTO1; prostaglandin-H2 D-isomerase / glutathione transferase: HPGDS; glutathione S-transferase kappa 1: GSTK1.
  Aflatoxin B1-exo-8,9-epoxide => Aflatoxin B1 diol. Aflatoxin B1-exo-8,9-epoxide + H2O <=> Aflatoxin B1 diol (R09410, EC 3.3.2.9). Catalysed by microsomal epoxide hydrolase: EPHX1, 112997146.
  Aflatoxin B1 dialdehyde <=> 1,2,3,4-Tetrahydro-alpha,7-dihydroxy-beta-(hydroxymethyl)-9-methoxy-3,4-dioxocyclopenta[c][1]benzopyran-6-propanal (R09412). Catalysed by aflatoxin B1 aldehyde reductase: 112990640.
  1,2,3,4-Tetrahydro-alpha,7-dihydroxy-beta-(hydroxymethyl)-9-methoxy-3,4-dioxocyclopenta[c][1]benzopyran-6-propanal <=> 6-[2,3-Dihydroxy-1-(hydroxymethyl)propyl]-1,2-dihydro-7-hydroxy-9-methoxy-cyclopenta[c][1]benzopyran-3,4-dione (R09414). Catalysed by aflatoxin B1 aldehyde reductase: 112990640.
  Aflatoxin B1 dialdehyde <=> alpha-(1,2-Dihydroxyethyl)-1,2,3,4-tetrahydro-7-hydroxy-9-methoxy-3,4-dioxocyclopenta[c][1]benzopyran-6-acetaldehyde (R09413). Catalysed by aflatoxin B1 aldehyde reductase: 112990640.
  alpha-(1,2-Dihydroxyethyl)-1,2,3,4-tetrahydro-7-hydroxy-9-methoxy-3,4-dioxocyclopenta[c][1]benzopyran-6-acetaldehyde <=> 6-[2,3-Dihydroxy-1-(hydroxymethyl)propyl]-1,2-dihydro-7-hydroxy-9-methoxy-cyclopenta[c][1]benzopyran-3,4-dione (R09415). Catalysed by aflatoxin B1 aldehyde reductase: 112990640.
  7,12-Dimethylbenz[a]anthracene => 1a,11b-Dihydro-4,9-dimethylbenz[a]anthra[3,4-b]oxirene. 7,12-Dimethylbenz[a]anthracene + Oxygen + NADPH + H+ <=> 1a,11b-Dihydro-4,9-dimethylbenz[a]anthra[3,4-b]oxirene + H2O + NADP+ (R09416, EC 1.14.14.1). Catalysed by cytochrome P450 family 1 subfamily B1: 112984647.
  1a,11b-Dihydro-4,9-dimethylbenz[a]anthra[3,4-b]oxirene => trans-3,4-Dihydro-3,4-dihydroxy-7,12-dimethylbenz[a]anthracene. 1a,11b-Dihydro-4,9-dimethylbenz[a]anthra[3,4-b]oxirene + H2O <=> trans-3,4-Dihydro-3,4-dihydroxy-7,12-dimethylbenz[a]anthracene (R09417, EC 3.3.2.9). Catalysed by microsomal epoxide hydrolase: EPHX1, 112997146.
  trans-3,4-Dihydro-3,4-dihydroxy-7,12-dimethylbenz[a]anthracene => (1aalpha,2beta,3alpha,11calpha)-1a,2,3,11c-Tetrahydro-6,11-dimethylbenzo[6,7]phenanthro[3,4-b]oxirene-2,3-diol. trans-3,4-Dihydro-3,4-dihydroxy-7,12-dimethylbenz[a]anthracene + Oxygen + NADPH + H+ <=> (1aalpha,2beta,3alpha,11calpha)-1a,2,3,11c-Tetrahydro-6,11-dimethylbenzo[6,7]phenanthro[3,4-b]oxirene-2,3-diol + H2O + NADP+ (R09418, EC 1.14.14.1). Catalysed by cytochrome P450 family 1 subfamily B1: 112984647.
  4-(N-Nitrosomethylamino)-1-(3-pyridyl)-1-butanone => 4-(Methylnitrosamino)-1-(3-pyridyl)-1-butanol. 4-(N-Nitrosomethylamino)-1-(3-pyridyl)-1-butanone + NADPH + H+ <=> 4-(Methylnitrosamino)-1-(3-pyridyl)-1-butanol + NADP+ (R09420, EC 1.1.1.146, 1.1.1.184). Catalysed by carbonyl reductase 1: 112996142; corticosteroid 11-beta-dehydrogenase isozyme 1: HSD11B1L (112988079), 112990180, 112990181, 112994593.
  Links 4-(Methylnitrosamino)-1-(3-pyridyl)-1-butanol and 4-(Methylnitrosamino)-1-(3-pyridyl)-1-butanol glucuronide. 4-(Methylnitrosamino)-1-(3-pyridyl)-1-butanol + UDP-glucuronate <=> 4-(Methylnitrosamino)-1-(3-pyridyl)-1-butanol glucuronide + UDP (R09426, EC 2.4.1.17). Catalysed by glucuronosyltransferase: 112986625, 112988238, 112988239.
  Links 4-(Methylnitrosamino)-1-(3-pyridyl)-1-butanol and NNAL-N-glucuronide. 4-(Methylnitrosamino)-1-(3-pyridyl)-1-butanol + UDP-glucuronate <=> NNAL-N-glucuronide + UDP (R09427, EC 2.4.1.17). Catalysed by glucuronosyltransferase: 112986625, 112988238, 112988239.
  7,12-Dimethylbenz[a]anthracene => 7,12-Dimethylbenz[a]anthracene 5,6-oxide. 7,12-Dimethylbenz[a]anthracene + Oxygen + NADPH + H+ <=> 7,12-Dimethylbenz[a]anthracene 5,6-oxide + H2O + NADP+ (R09442, EC 1.14.14.1). Catalysed by cytochrome P450 family 1 subfamily B1: 112984647.
  7,12-Dimethylbenz[a]anthracene 5,6-oxide => trans-5,6-Dihydro-5,6-dihydroxy-7,12-dimethylbenz[a]anthracene. 7,12-Dimethylbenz[a]anthracene 5,6-oxide + H2O <=> trans-5,6-Dihydro-5,6-dihydroxy-7,12-dimethylbenz[a]anthracene (R09443, EC 3.3.2.9). Catalysed by microsomal epoxide hydrolase: EPHX1, 112997146.

The pathway described above: Metabolism of xenobiotics by cytochrome P450 - Dromaius novaehollandiae (emu)
KEGG pathway dne00980
Class: Metabolism > Xenobiotics biodegradation and metabolism
